Organism: Mobiluncus mulieris ATCC 35239. Proteins placed by automatic annotation (unreviewed entries).

Sub-pathway: L-lactaldehyde and glycerone phosphate from L-fucose
Step 1 of 3: L-fucose isomerase (EC 5.3.1.25). Genes: fucI (HMPREF0580_2121, E0QTA6)
  L-fucose = L-fuculose [RHEA:17233]

Pathway: L-fucose degradation (carbohydrate degradation) in Mobiluncus mulieris ATCC 35239.
